# ABC transporters - Tautonia plasticadhaerens
KEGG pathway tpla02010
Organism: Tautonia plasticadhaerens (Prokaryotes > Bacteria > Planctomycetota > Tautonia)
The steps and any description are KEGG's general ones. This genome's genes are matched to them by orthology.
Class: Environmental Information Processing > Membrane transport

## Interactions and regulation (reference wiring, genes placed by orthology)
- Key: -> activation, -| inhibition, => induced expression, =| repressed expression, --- binding, -+- dissociation, ..> indirect effect, -/- lost interaction, ... state change.
- Sulfate/Thiosulfate is linked to the complex of cysA + cysT (relation type not given)
- Orthophosphate is linked to the complex of pstA + pstC + pstS (relation type not given)
- L-Glutamine is linked to glnQ (relation type not given)
- Lipopolysaccharide is linked to the complex of tagH_1 group (tagH_1, tagH_2, tagH_3, tagH) + tagG_1 group (tagG_1, tagG_2, tagG, ElP_41620 [wzm]) (relation type not given)
- Sodium cation is linked to the complex of ybhF_2 + ElP_21970 [natB] (relation type not given)
- Spermidine/Putrescine is linked to cysA (relation type not given)
- Fe3+ is linked to the complex of ElP_59020 [afuB] + futA1 (relation type not given)
- Molybdate is linked to modA (relation type not given)
- Lipoprotein is linked to lolE (relation type not given)
- S-Methyl-L-cysteine is linked to yecS (relation type not given)
- Lipopolysaccharide is linked to lptB (relation type not given)
- Ciprofloxacin/Norfloxacin/Moxifloxacin is linked to the complex of ElP_35500 [fluoroquinolone transport system ATP-binding protein] + ElP_35490 [fluoroquinolone transport system permease protein] + ElP_35480 [fluoroquinolone transport system permease protein] (relation type not given)
- Maltose/Maltodextrin is linked to ugpC (relation type not given)
- Betaine/Choline/L-Proline is linked to opuCB (relation type not given)
- Galactose oligosaccharide/Cyclomaltodextrin/Maltodextrin is linked to ugpC (relation type not given)
- Melibiose/Raffinose/Isomaltotriose is linked to ugpC (relation type not given)
- Mannitol/D-Sorbitol is linked to ugpC (relation type not given)
- Sucrose/Maltose/alpha,alpha-Trehalose is linked to ugpC (relation type not given)
- Cellobiose is linked to ugpC (relation type not given)
- alpha-1,5-L-Arabinobiose/alpha-1,5-L-Arabinotriose/alpha-1,5-L-Arabinotetraose is linked to ugpC (relation type not given)
- Chitobiose is linked to ugpC (relation type not given)
- Phospholipid is linked to the complex of ElP_30280 [mlaF] + mlaE_1/mlaE_2/ElP_33560 [mlaE] (relation type not given)
- D-Glucose/D-Mannose is linked to ugpC (relation type not given)
- Zinc cation/Manganese/Fe2+ is linked to the complex of mntB_1 + mntB_2 + troA (relation type not given)
- AI-2/D-Ribose/D-Xylose is linked to the complex of lsrD group (lsrD, alsC, rbsC_2, rbsC_3, rbsC_4) + rbsB_1/alsB/lsrD (relation type not given)
- Cobalt ion is linked to the complex of nikQ + nikMN + ecfA3 (relation type not given)
- Nickel is linked to the complex of nikQ + nikMN + ecfA3 (relation type not given)
- D-Rhamnose is linked to rbsA_2 (relation type not given)
- myo-Inositol is linked to rbsB_2 (relation type not given)

## Genes
- ecfA3 (ElP_11850): cobalt/nickel transport system ATP-binding protein [K02006]
- nikMN (ElP_11870): cobalt/nickel transport system permease protein [K02007]
- nikQ (ElP_11860): cobalt/nickel transport system permease protein [K02008]
- ElP_59020: iron(III) transport system permease protein [K02011]
- futA1 (ElP_74710): iron(III) transport system substrate-binding protein [K02012]
- modA (ElP_10210): molybdate transport system substrate-binding protein [K02020]
- pstC (ElP_62020): phosphate transport system permease protein [K02037]
- pstA (ElP_62010): phosphate transport system permease protein [K02038]
- pstS (ElP_62030): phosphate transport system substrate-binding protein [K02040]
- cysA (ElP_71020): sulfate/thiosulfate transport system ATP-binding protein [K02045; EC 7.3.2.3]
- cysA (ElP_73980): sulfate/thiosulfate transport system ATP-binding protein [K02045; EC 7.3.2.3]
- cysT (ElP_71040): sulfate/thiosulfate transport system permease protein [K02046]
- cysT (ElP_74000): sulfate/thiosulfate transport system permease protein [K02046]
- ElP_30280: phospholipid/cholesterol/gamma-HCH transport system ATP-binding protein [K02065]
- mlaE_1 (ElP_04680): phospholipid/cholesterol/gamma-HCH transport system permease protein [K02066]
- mlaE_2 (ElP_30270): phospholipid/cholesterol/gamma-HCH transport system permease protein [K02066]
- ElP_33560: phospholipid/cholesterol/gamma-HCH transport system permease protein [K02066]
- opuCB (ElP_37740): osmoprotectant transport system substrate-binding protein [K05845]
- rbsD (ElP_61100): D-ribose pyranase [K06726; EC 5.4.99.62]
- lptB (ElP_49990): lipopolysaccharide export system ATP-binding protein [K06861; EC 7.5.2.5]
- tagG_1 (ElP_36730): homopolymeric O-antigen transport system permease protein [K09690]
- tagG_2 (ElP_40810): homopolymeric O-antigen transport system permease protein [K09690]
- ElP_41620: homopolymeric O-antigen transport system permease protein [K09690]
- tagG (ElP_76690): homopolymeric O-antigen transport system permease protein [K09690]
- tagH_1 (ElP_36720): homopolymeric O-antigen transport system ATP-binding protein [K09691; EC 7.5.2.14]
- tagH_2 (ElP_41630): homopolymeric O-antigen transport system ATP-binding protein [K09691; EC 7.5.2.14]
- tagH_3 (ElP_45670): homopolymeric O-antigen transport system ATP-binding protein [K09691; EC 7.5.2.14]
- tagH (ElP_76780): homopolymeric O-antigen transport system ATP-binding protein [K09691; EC 7.5.2.14]
- ElP_21970: sodium transport system permease protein [K09696]
- ybhF_2 (ElP_21960): sodium transport system ATP-binding protein [K09697; EC 7.2.2.4]
- lolE (ElP_12700): lipoprotein-releasing system permease protein [K09808]
- glnQ (ElP_20020): glutamine transport system ATP-binding protein [K10038; EC 7.4.2.1]
- ugpC (ElP_10810): multiple sugar transport system ATP-binding protein [K10112; EC 7.5.2.-]
- rbsB_1 (ElP_02100): ribose transport system substrate-binding protein [K10439]
- alsB (ElP_16770): ribose transport system substrate-binding protein [K10439]
- lsrD (ElP_37910): ribose transport system substrate-binding protein [K10439, K10440]
- alsC (ElP_26130): ribose transport system permease protein [K10440]
- rbsC_2 (ElP_26150): ribose transport system permease protein [K10440]
- rbsC_3 (ElP_29290): ribose transport system permease protein [K10440]
- rbsC_4 (ElP_37920): ribose transport system permease protein [K10440]
- rbsA_2 (ElP_37930): rhamnose transport system ATP-binding protein [K10562; EC 7.5.2.-]
- cysA (ElP_44740): spermidine/putrescine transport system ATP-binding protein [K11072; EC 7.6.2.11]
- troA (ElP_04630): manganese/zinc/iron transport system substrate-binding protein [K11707]
- mntB_2 (ElP_04600): manganese/zinc/iron transport system permease protein [K11708]
- mntB_1 (ElP_04590): Manganese transport system membrane protein MntB [K11709]
- ElP_35480: fluoroquinolone transport system permease protein [K16905]
- ElP_35490: fluoroquinolone transport system permease protein [K16906]
- ElP_35500: fluoroquinolone transport system ATP-binding protein [K16907; EC 7.6.2.-]
- yecS (ElP_20030): putative S-methylcysteine transport system substrate-binding protein [K16961, K16962]
- rbsB_2 (ElP_26160): inositol transport system substrate-binding protein [K17213]
- ElP_41820: ATP-binding cassette, subfamily B, multidrug efflux pump [K18888]
- sbpA (ElP_71050): sulfate/thiosulfate transport system substrate-binding protein [K23163]
- sbpA (ElP_74010): sulfate/thiosulfate transport system substrate-binding protein [K23163]
